Organism: Actinomadura verrucosospora. Proteins placed by automatic annotation (unreviewed entries).

Member: 6-carboxytetrahydropterin synthase (EC 4.1.2.50). Genes: ACTIVE_2550 (A0A7D3VX16)
  7,8-dihydroneopterin 3'-triphosphate + H2O = 6-carboxy-5,6,7,8-tetrahydropterin + triphosphate + acetaldehyde + 2 H(+) [RHEA:27966]

Pathway: 7-cyano-7-deazaguanine biosynthesis (purine metabolism) in Actinomadura verrucosospora.
